Sterol Biosynthesis in Sulfurivirga caldicuralii DSM 17737
Subsystem of EMBL GEMs Sulfurivirga caldicuralii DSM 17737, a genome-scale metabolic model of Sulfurivirga caldicuralii DSM 17737. It holds 6 reactions and 3 genes.
The model file names no subsystems; reactions are grouped by the subsystem or pathway that their identifiers have in BiGG, VMH, KEGG or MetaCyc, so a group may be only a fragment of its pathway.

1. Mevalonate kinase  atp, EC 2.7.1.36
   ATP + R Mevalonate → ADP + H+ + R 5 Phosphomevalonate  (cytosol)
   Genes: WP_074201539.1 or WP_084188278.1

2. Phosphomevalonate kinase, EC 2.7.4.2
   ATP + R 5 Phosphomevalonate → ADP + R 5 Diphosphomevalonate  (cytosol)

3. Diphosphomevalonate decarboxylase, EC 4.1.1.33
   ATP + R 5 Diphosphomevalonate → ADP + CO2 + Isopentenyl diphosphate + Phosphate  (cytosol)
   Genes: WP_074201541.1

4. Mevalonate kinase  ctp, EC 2.7.1.36
   CTP + R Mevalonate → CDP + H+ + R 5 Phosphomevalonate  (cytosol)
   Genes: WP_074201539.1

5. Mevalonate kinase  gtp, EC 2.7.1.36
   GTP + R Mevalonate → GDP + H+ + R 5 Phosphomevalonate  (cytosol)
   Genes: WP_074201539.1

6. Mevalonate kinase  utp, EC 2.7.1.36
   UTP + R Mevalonate → H+ + UDP + R 5 Phosphomevalonate  (cytosol)
   Genes: WP_074201539.1

Genes: WP_074201541.1, WP_074201539.1, WP_084188278.1